A KEGG organism pathway
Organism: Coxiella endosymbiont of Amblyomma nuttalli (Prokaryotes > Bacteria > other Gammaproteobacteria > Coxiella)
Derived from the reference map by orthology, which does not show that the pathway is active here.

## Reaction sequence 1 (genes listed for only part of it)
1) GTP => 2,5-Diamino-6-(5-phospho-D-ribosylamino)pyrimidin-4(3H)-one. GTP + 4 H2O <=> Formate + 2,5-Diamino-6-(5-phospho-D-ribosylamino)pyrimidin-4(3H)-one + 2 Orthophosphate (R00425, EC 3.5.4.25). Catalysed by 3,4-dihydroxy 2-butanone 4-phosphate synthase / GTP cyclohydrolase II: CEAn_00666.
2) 2,5-Diamino-6-(5-phospho-D-ribosylamino)pyrimidin-4(3H)-one => 5-Amino-6-(5'-phosphoribosylamino)uracil. 2,5-Diamino-6-(5-phospho-D-ribosylamino)pyrimidin-4(3H)-one + H2O <=> 5-Amino-6-(5'-phosphoribosylamino)uracil + Ammonia (R03459, EC 3.5.4.26). Catalysed by diaminohydroxyphosphoribosylaminopyrimidine deaminase / 5-amino-6-(5-phosphoribosylamino)uracil reductase: CEAn_00668.
3) 5-Amino-6-(5'-phosphoribosylamino)uracil => 5-Amino-6-(5'-phospho-D-ribitylamino)uracil. 5-Amino-6-(5'-phospho-D-ribitylamino)uracil + NADP+ <=> 5-Amino-6-(5'-phosphoribosylamino)uracil + NADPH + H+ (R03458, EC 1.1.1.193). Catalysed by diaminohydroxyphosphoribosylaminopyrimidine deaminase / 5-amino-6-(5-phosphoribosylamino)uracil reductase: CEAn_00668.
4) 5-Amino-6-(5'-phospho-D-ribitylamino)uracil => 5-Amino-6-(1-D-ribitylamino)uracil. Reaction R07280. No gene is listed for this step.
5) New starting compound: D-Ribulose 5-phosphate => L-3,4-Dihydroxybutan-2-one 4-phosphate. D-Ribulose 5-phosphate <=> L-3,4-Dihydroxybutan-2-one 4-phosphate + Formate (R07281, EC 4.1.99.12). Catalysed by 3,4-dihydroxy 2-butanone 4-phosphate synthase / GTP cyclohydrolase II: CEAn_00666.
6) 5-Amino-6-(1-D-ribitylamino)uracil + L-3,4-Dihydroxybutan-2-one 4-phosphate => 6,7-Dimethyl-8-(D-ribityl)lumazine. 5-Amino-6-(1-D-ribitylamino)uracil + L-3,4-Dihydroxybutan-2-one 4-phosphate <=> 6,7-Dimethyl-8-(D-ribityl)lumazine + 2 H2O + Orthophosphate (R04457, EC 2.5.1.78). Catalysed by 6,7-dimethyl-8-ribityllumazine synthase: CEAn_00665.
7) 6,7-Dimethyl-8-(D-ribityl)lumazine => Riboflavin. 2 6,7-Dimethyl-8-(D-ribityl)lumazine <=> Riboflavin + 5-Amino-6-(1-D-ribitylamino)uracil (R00066, EC 2.5.1.9). Catalysed by riboflavin synthase: CEAn_00667.
8) Riboflavin => FMN. ATP + Riboflavin <=> ADP + FMN (R00549, EC 2.7.1.26). Catalysed by riboflavin kinase / FMN adenylyltransferase: CEAn_00506.
9) FMN => FAD. ATP + FMN <=> Diphosphate + FAD (R00161, EC 2.7.7.2). Catalysed by riboflavin kinase / FMN adenylyltransferase: CEAn_00506.

## Compounds on the reference map, across all species
FAD; GTP; FMN; D-Ribulose 5-phosphate; Dimethylallyl diphosphate; Riboflavin; Ribitol; Reduced riboflavin; 5-Amino-6-(5'-phosphoribosylamino)uracil; 2,5-Diamino-6-(5-phospho-D-ribosylamino)pyrimidin-4(3H)-one; FADH2; Prenol; Lumichrome; Reduced FMN; Dimethylbenzimidazole; 6,7-Dimethyl-8-(D-ribityl)lumazine; 5-Amino-6-(5'-phospho-D-ribitylamino)uracil; 5-Amino-6-(1-D-ribitylamino)uracil; 7-Hydroxy-6-methyl-8-ribityllumazine; L-3,4-Dihydroxybutan-2-one 4-phosphate; 2-Amino-5-formylamino-6-(5-phospho-D-ribosylamino)pyrimidin-4(3H)-one; 2,5-Diamino-6-(5-phospho-D-ribitylamino)pyrimidin-4(3H)-one; Dimethylallyl phosphate; Prenylated FMNH2

This pathway is Riboflavin metabolism - Coxiella endosymbiont of Amblyomma nuttalli.
KEGG pathway ceno00740
Class: Metabolism > Metabolism of cofactors and vitamins

## Related pathways
* Pentose phosphate pathway; Purine metabolism; Porphyrin metabolism; Terpenoid backbone biosynthesis
